Organism: Shewanella oneidensis MR-1. Proteins placed by automatic annotation (unreviewed entries).

Member: methylenetetrahydrofolate reductase (NADH) (EC 1.5.1.54); methylenetetrahydrofolate reductase [NAD(P)H] (EC 1.5.1.20). Genes: metF (SO_4054, Q8EA55)
  (6S)-5-methyl-5,6,7,8-tetrahydrofolate + NAD(+) = (6R)-5,10-methylene-5,6,7,8-tetrahydrofolate + NADH + H(+) [RHEA:19821]

Pathway: tetrahydrofolate interconversion (one-carbon metabolism) in Shewanella oneidensis MR-1.
